3,4-dihydroxybenzoate biosynthesis in Microbacterium proteolyticum

Class: Aromatic compound metabolism. Proteins placed by automatic annotation (unreviewed entries).

Sub-pathway: 3,4-dihydroxybenzoate from 3-dehydroquinate
Step 2 of 2: 3-dehydroshikimate dehydratase (EC 4.2.1.118). Genes: FHS07_001845 (A0A7W5CJR0)
  3-dehydroshikimate = 3,4-dihydroxybenzoate + H2O [RHEA:24848]
